Nucleotide metabolism > pyrimidines > catabolism > pseudouridine catabolic pathway > pseudouridine kinase (PUKI)
Brassica oleracea, MapMan bin assignment (PLAZA 5.0)

Identifier: 6.2.4.7.1
Parent bin: Nucleotide metabolism > pyrimidines > catabolism > pseudouridine catabolic pathway

Genes assigned to this bin (2):
- BolC5t32198H
- BolC5t32220H
